One subsystem of AGORA2 Lachnobacterium bovis AE2004, a genome-scale metabolic model of Lachnobacterium bovis AE2004, version 2.01: 9 reactions and 6 genes.
Reactions are grouped by the subsystem they have in other AGORA2 strains.

1. Acetyl Coenzyme A C-Acetyltransferase, EC 2.3.1.9
   2 Acetyl-CoA <=> Acetoacetyl-CoA + CoA  (cytoplasm)
   Genes: Lachnobacterium_bovis_AE2004__.RAST.CDS.1394 or Lachnobacterium_bovis_AE2004__.RAST.CDS.1394

2. anthranilate synthase, EC 4.1.3.27
   chorismate + L-glutamine => anthranilate + L-glutamate + H+ + Pyruvate  (cytoplasm)
   Genes: unknown gene and Lachnobacterium_bovis_AE2004__.RAST.CDS.2075

3. anthranilate phosphoribosyltransferase, EC 2.4.2.18
   anthranilate + 5-Phospho-alpha-D-ribose 1-diphosphate => Diphosphate + N-(5-Phospho-D-ribosyl)anthranilate  (cytoplasm)
   Genes: Lachnobacterium_bovis_AE2004__.RAST.CDS.2050

4. phosphoribosylanthranilate isomerase, EC 5.3.1.24
   N-(5-Phospho-D-ribosyl)anthranilate <=> 1-(2-Carboxyphenylamino)-1-deoxy-D-ribulose 5-phosphate  (cytoplasm)

5. indole-3-glycerol-phosphate synthase, EC 4.1.1.48
   1-(2-Carboxyphenylamino)-1-deoxy-D-ribulose 5-phosphate + H+ => C-(3-Indolyl)-glycerol 3-phosphate + CO2 + H2O  (cytoplasm)
   Genes: Lachnobacterium_bovis_AE2004__.RAST.CDS.2047

6. tryptophan synthase (indoleglycerol phosphate), EC 4.2.1.20
   C-(3-Indolyl)-glycerol 3-phosphate + L-serine => Glyceraldehyde 3-phosphate + H2O + L-tryptophan  (cytoplasm)
   Genes: Lachnobacterium_bovis_AE2004__.RAST.CDS.2049 and Lachnobacterium_bovis_AE2004__.RAST.CDS.2048

7. (1S,2R)-1-C-(indol-3-yl)glycerol 3-phosphate, EC 4.2.1.20
   C-(3-Indolyl)-glycerol 3-phosphate <=> Glyceraldehyde 3-phosphate + Indole  (cytoplasm)
   Genes: Lachnobacterium_bovis_AE2004__.RAST.CDS.2049 and Lachnobacterium_bovis_AE2004__.RAST.CDS.2048

8. tryptophan synthase (indole), EC 4.2.1.122, 4.2.1.20
   Indole + L-serine => H2O + L-tryptophan  (cytoplasm)
   Genes: Lachnobacterium_bovis_AE2004__.RAST.CDS.2049 and Lachnobacterium_bovis_AE2004__.RAST.CDS.2048

9. anthranilate synthase 2, EC 4.1.3.27
   chorismate + Ammonium => anthranilate + H2O + H+ + Pyruvate  (cytoplasm)
   Genes: Lachnobacterium_bovis_AE2004__.RAST.CDS.2075 and unknown gene

Genes: Lachnobacterium_bovis_AE2004__.RAST.CDS.1394, Lachnobacterium_bovis_AE2004__.RAST.CDS.2050, Lachnobacterium_bovis_AE2004__.RAST.CDS.2075, Lachnobacterium_bovis_AE2004__.RAST.CDS.2047, Lachnobacterium_bovis_AE2004__.RAST.CDS.2049, Lachnobacterium_bovis_AE2004__.RAST.CDS.2048

Subsystem: Tryptophan metabolism